# Photosynthesis > photophosphorylation > photosystem II > repair and reassembly cycle > assembly factor (LQY1)

Organism: Physcomitrium patens
Source: MapMan bin assignment (PLAZA 5.0)

Genes assigned to this bin (2):
- LOC112274693 (protein SPA, chloroplastic)
- Pp3s104_40

Identifier: 1.1.1.4.9
Parent bin: Photosynthesis > photophosphorylation > photosystem II > repair and reassembly cycle
